One subsystem of Gut microbiome atlas model msp_1298, a genome-scale metabolic model of unclassified Clostridiales 5 (metagenomic species pangenome msp_1298): 5 reactions.
The model file names no subsystems; reactions are grouped by the subsystem or pathway that their identifiers have in BiGG, VMH, KEGG or MetaCyc, so a group may be only a fragment of its pathway.

1. beta-D-Galactosyl-1,4-beta-D-glucosylceramide galactohydrolase, EC 3.2.1.23
   H2O + LacCer => beta D-Galactose + Glucocerebroside  (cytosol)

2. D-Glucosyl-N-acylsphingosine glucohydrolase, EC 3.2.1.45
   H2O + Glucocerebroside => D-Glucose + Ceramide  (cytosol)

3. Acylneuraminyl hydrolase, EC 3.2.1.18
   H2O + GM4 => Neu5Ac + Cerebroside  (cytosol)

4. beta-D-Galactosyl-1,4-beta-D-glucosylceramide galactohydrolase, EC 3.2.1.23
   H2O + LacCer => Galactose + Glucocerebroside  (cytosol)

5. Digalactosylceramide galactohydrolase, EC 3.2.1.22
   H2O + Digalactosylceramide => Galactose + Cerebroside  (cytosol)

Subsystem: Sphingolipid metabolism